A KEGG organism pathway
Organism: Vagococcus luciliae (Prokaryotes > Bacteria > Bacilli > Vagococcus)
Derived from the reference map by orthology, which does not show that the pathway is active here.

Reactions
di-trans,poly-cis-Undecaprenyl diphosphate => di-trans,poly-cis-Undecaprenyl phosphate. di-trans,poly-cis-Undecaprenyl diphosphate + H2O <=> di-trans,poly-cis-Undecaprenyl phosphate + Orthophosphate (R05627, EC 3.6.1.27). Catalysed by undecaprenyl-diphosphatase: uppP (G314FT_12070).
D-Alanine + (DAG)1 (Glc)2 (GlcNAc)1 (Gro)2 (*)1 (P)2 => (Ala)1 (DAG)1 (Glc)2 (GlcNAc)1 (Gro)2 (*)1 (P)2. ATP + D-Alanine + G13185 <=> AMP + Diphosphate + G13186 (R12812, EC 6.1.1.13). Catalysed by D-alanine--poly(phosphoribitol) ligase subunit 1: dltA (G314FT_10250); membrane protein involved in D-alanine export: G314FT_10260; D-alanine transfer protein: dltD (G314FT_10280); D-alanine--poly(phosphoribitol) ligase subunit 2: dltC (G314FT_10270).
D-Alanine + (DAG)1 (Gal)2 (Glc)1 (Gro)2 (*)1 (P)2 => (Ala)1 (DAG)1 (Gal)2 (Glc)1 (Gro)2 (*)1 (P)2. ATP + D-Alanine + G13192 <=> AMP + Diphosphate + G13193 (R12904, EC 6.1.1.13). Catalysed by D-alanine--poly(phosphoribitol) ligase subunit 1: dltA; membrane protein involved in D-alanine export: G314FT_10260; D-alanine transfer protein: dltD; D-alanine--poly(phosphoribitol) ligase subunit 2: dltC.
UDP-N-acetyl-D-glucosamine + di-trans,poly-cis-Undecaprenyl phosphate => N-Acetyl-alpha-D-glucosaminyl-diphospho-ditrans,octacis-undecaprenol. UDP-N-acetyl-D-glucosamine + di-trans,poly-cis-Undecaprenyl phosphate <=> N-Acetyl-alpha-D-glucosaminyl-diphospho-ditrans,octacis-undecaprenol + UMP (R12859, EC 2.7.8.33). Catalysed by UDP-GlcNAc:undecaprenyl-phosphate/decaprenyl-phosphate GlcNAc-1-phosphate transferase: tagO (G314FT_00010).
N-Acetyl-alpha-D-glucosaminyl-diphospho-ditrans,octacis-undecaprenol + UDP-N-acetyl-D-mannosamine => N-Acetyl-beta-D-mannosaminyl-(1->4)-N-acetyl-alpha-D-glucosaminyl-diphospho-ditrans,octacis-undecaprenol. UDP-N-acetyl-D-mannosamine + N-Acetyl-alpha-D-glucosaminyl-diphospho-ditrans,octacis-undecaprenol <=> N-Acetyl-beta-D-mannosaminyl-(1->4)-N-acetyl-alpha-D-glucosaminyl-diphospho-ditrans,octacis-undecaprenol + UDP (R06129, EC 2.4.1.187). Catalysed by N-acetylglucosaminyldiphosphoundecaprenol N-acetyl-beta-D-mannosaminyltransferase: tagA (G314FT_20770).
N-Acetyl-beta-D-mannosaminyl-(1->4)-N-acetyl-alpha-D-glucosaminyl-diphospho-ditrans,octacis-undecaprenol + CDP-glycerol => 4-O-[(2R)-1-Glycerophospho]-N-acetyl-beta-D-mannosaminyl-(1->4)-N-acetyl-alpha-D-glucosaminyl-diphospho-ditrans,octacis-undecaprenol. CDP-glycerol + N-Acetyl-beta-D-mannosaminyl-(1->4)-N-acetyl-alpha-D-glucosaminyl-diphospho-ditrans,octacis-undecaprenol <=> CMP + 4-O-[(2R)-1-Glycerophospho]-N-acetyl-beta-D-mannosaminyl-(1->4)-N-acetyl-alpha-D-glucosaminyl-diphospho-ditrans,octacis-undecaprenol (R12860, EC 2.7.8.44). Catalysed by teichoic acid glycerol-phosphate primase: tagB (G314FT_20780).
CDP-glycerol + 4-O-[(2R)-1-Glycerophospho]-N-acetyl-beta-D-mannosaminyl-(1->4)-N-acetyl-alpha-D-glucosaminyl-diphospho-ditrans,octacis-undecaprenol => PolyGroP-WTA. n CDP-glycerol + 4-O-[(2R)-1-Glycerophospho]-N-acetyl-beta-D-mannosaminyl-(1->4)-N-acetyl-alpha-D-glucosaminyl-diphospho-ditrans,octacis-undecaprenol <=> n CMP + PolyGroP-WTA (R12861, EC 2.7.8.12). Catalysed by CDP-glycerol glycerophosphotransferase: G314FT_20740.
D-Alanine + alpha-Glycosylated WTA => (Ala)1 (Glc)1 (GlcNAc)1 (Gro)2 (ManNAc)1 (*)1 (P)2 (PP-Und)1. ATP + D-Alanine + alpha-Glycosylated WTA <=> AMP + Diphosphate + G13180 (R12863, EC 6.1.1.13). Catalysed by D-alanine--poly(phosphoribitol) ligase subunit 1: dltA; membrane protein involved in D-alanine export: G314FT_10260; D-alanine transfer protein: dltD; D-alanine--poly(phosphoribitol) ligase subunit 2: dltC.
D-Alanine + beta-Glycosylated WTA => (Ala)1 (Glc)1 (GlcNAc)1 (Gro)1 (ManNAc)1 (Rib-ol)2 (*)1 (P)3 (PP-Und)1. ATP + D-Alanine + beta-Glycosylated WTA <=> AMP + Diphosphate + G13171 (R12867, EC 6.1.1.13). Catalysed by D-alanine--poly(phosphoribitol) ligase subunit 1: dltA; membrane protein involved in D-alanine export: G314FT_10260; D-alanine transfer protein: dltD; D-alanine--poly(phosphoribitol) ligase subunit 2: dltC.
CDP-glycerol + 4-O-[(2R)-1-Glycerophospho]-N-acetyl-beta-D-mannosaminyl-(1->4)-N-acetyl-alpha-D-glucosaminyl-diphospho-ditrans,octacis-undecaprenol => (GlcNAc)1 (Gro)2 (ManNAc)1 (P)2 (PP-Und)1. CDP-glycerol + 4-O-[(2R)-1-Glycerophospho]-N-acetyl-beta-D-mannosaminyl-(1->4)-N-acetyl-alpha-D-glucosaminyl-diphospho-ditrans,octacis-undecaprenol <=> CMP + G13172 (R12868, EC 2.7.8.45). Catalysed by teichoic acid glycerol-phosphate transferase: tarF (G314FT_20750).
D-Alanine + alpha-O-GlcNAcylated WTA => (Ala)1 (GlcNAc)2 (Gro)2 (ManNAc)1 (Rib-ol)1 (*)1 (P)3 (PP-Und)1. ATP + D-Alanine + alpha-O-GlcNAcylated WTA <=> AMP + Diphosphate + G13175 (R12871, EC 6.1.1.13). Catalysed by D-alanine--poly(phosphoribitol) ligase subunit 1: dltA; membrane protein involved in D-alanine export: G314FT_10260; D-alanine transfer protein: dltD; D-alanine--poly(phosphoribitol) ligase subunit 2: dltC.
D-Alanine + beta-O-GlcNAcylated WTA => (Ala)1 (GlcNAc)2 (Gro)2 (ManNAc)1 (Rib-ol)1 (*)1 (P)3 (PP-Und)1. ATP + D-Alanine + beta-O-GlcNAcylated WTA <=> AMP + Diphosphate + G13177 (R12873, EC 6.1.1.13). Catalysed by D-alanine--poly(phosphoribitol) ligase subunit 1: dltA; membrane protein involved in D-alanine export: G314FT_10260; D-alanine transfer protein: dltD; D-alanine--poly(phosphoribitol) ligase subunit 2: dltC.
D-Alanine + (GlcNAc)2 (Gro)2 (ManNAc)1 (Rib-ol)1 (*)1 (P)3 (PP-Und)1 => (Ala)1 (GlcNAc)2 (Gro)2 (ManNAc)1 (Rib-ol)1 (*)1 (P)3 (PP-Und)1. ATP + D-Alanine + G13178 <=> AMP + Diphosphate + G13179 (R12875, EC 6.1.1.13). Catalysed by D-alanine--poly(phosphoribitol) ligase subunit 1: dltA; membrane protein involved in D-alanine export: G314FT_10260; D-alanine transfer protein: dltD; D-alanine--poly(phosphoribitol) ligase subunit 2: dltC.
UDP-N-acetyl-alpha-D-glucosamine => UDP-2-acetamido-4-dehydro-2,6-dideoxyglucose. UDP-N-acetyl-alpha-D-glucosamine <=> UDP-2-acetamido-4-dehydro-2,6-dideoxyglucose + H2O (R10266, EC 4.2.1.135). Catalysed by UDP-N-acetylglucosamine 4,6-dehydratase: pglF (G314FT_20700).
Phosphatidylglycerol + Glc2-DAG => GroP-Glc2DAG. Phosphatidylglycerol + Glc2-DAG <=> 1,2-Diacyl-sn-glycerol + GroP-Glc2DAG (R12900, EC 2.7.8.20). Catalysed by lipoteichoic acid synthase: ltaS1 (G314FT_15980).
Phosphatidylglycerol + GroP-Glc2DAG => Polyglycerolphosphate lipoteichoic acid. n Phosphatidylglycerol + GroP-Glc2DAG <=> n 1,2-Diacyl-sn-glycerol + Polyglycerolphosphate lipoteichoic acid (R12901). Catalysed by lipoteichoic acid synthase: ltaS1.
UDP-D-glucose + 1,2-Diacyl-sn-glycerol => alpha-Glc-DAG. UDP-D-glucose + 1,2-Diacyl-sn-glycerol <=> UDP + alpha-Glc-DAG (R12902, EC 2.4.1.337). Catalysed by 1,2-diacylglycerol 3-alpha-glucosyltransferase: G314FT_11190.
UDP-D-galactose + alpha-Glc-DAG => GalGlc-DAG. UDP-D-galactose + alpha-Glc-DAG <=> UDP + GalGlc-DAG (R12903, EC 2.4.1.-). Catalysed by 1,2-diacylglycerol-3-alpha-glucose alpha-1,2-galactosyltransferase: cpoA (G314FT_11180).
Phosphatidylglycerol + GroP-Gal-Glc-DAG => Polyglycerolphosphate lipoteichoic acid. n Phosphatidylglycerol + GroP-Gal-Glc-DAG <=> n 1,2-Diacyl-sn-glycerol + Polyglycerolphosphate lipoteichoic acid (R12813). Catalysed by lipoteichoic acid synthase: ltaS1.

Other genes on the map
msrR (G314FT_16600): Regulatory protein MsrR [K01005; EC 2.7.8.-]
tagU_1 (G314FT_18520): Polyisoprenyl-teichoic acid--peptidoglycan teichoic acid transferase TagU [K01005; EC 2.7.8.-]
tagU_2 (G314FT_20800): Polyisoprenyl-teichoic acid--peptidoglycan teichoic acid transferase TagU [K01005; EC 2.7.8.-]

This pathway is Teichoic acid biosynthesis - Vagococcus luciliae.
KEGG pathway vlc00552
Class: Metabolism > Glycan biosynthesis and metabolism
